Organism: Flexivirga caeni. Proteins placed by automatic annotation (unreviewed entries).

Other members. Genes: shc (EFY87_16175, A0A3M9M3B2)

Pathway: hopanoid biosynthesis (secondary metabolite biosynthesis) in Flexivirga caeni.
